Organism: Trifolium pratense
Source: MapMan bin assignment (PLAZA 5.0)

Genes assigned to this bin (1):
- TPR.G37768

MapMan bin: Phytohormone action > cytokinin > perception and signal transduction > signalling pathway activator (CKI1)
Identifier: 11.4.2.3
Parent bin: Phytohormone action > cytokinin > perception and signal transduction
